# Phytohormone action > brassinosteroid > perception and signal transduction > protein kinase (BIN2)

Organism: Tripterygium wilfordii
Source: MapMan bin assignment (PLAZA 5.0)

Genes assigned to this bin (4):
TWI53G0602, TWI73G0090, TWI09G0944, TWI59G1043

Identifier: 11.3.2.3
Parent bin: Phytohormone action > brassinosteroid > perception and signal transduction
